A KEGG organism pathway
Organism: Lautropia mirabilis (Prokaryotes > Bacteria > Betaproteobacteria > Lautropia)
Derived from the reference map by orthology, which does not show that the pathway is active here.
Only part of this genome's gene assignments is listed here.

Reactions:
  L-Aspartate => 4-Phospho-L-aspartate. ATP + L-Aspartate <=> ADP + 4-Phospho-L-aspartate (R00480, EC 2.7.2.4). Catalysed by aspartate kinase: lysC (NCTC12852_02051).
  Pyruvate + L-Aspartate 4-semialdehyde => (2S,4S)-4-Hydroxy-2,3,4,5-tetrahydrodipicolinate. L-Aspartate 4-semialdehyde + Pyruvate <=> (2S,4S)-4-Hydroxy-2,3,4,5-tetrahydrodipicolinate + H2O (R10147, EC 4.3.3.7). Catalysed by 4-hydroxy-tetrahydrodipicolinate synthase: dapA_1 (NCTC12852_01546), dapA_2 (NCTC12852_01575).
  (2S,4S)-4-Hydroxy-2,3,4,5-tetrahydrodipicolinate => 2,3,4,5-Tetrahydrodipicolinate. 2,3,4,5-Tetrahydrodipicolinate + NAD+ + H2O <=> (2S,4S)-4-Hydroxy-2,3,4,5-tetrahydrodipicolinate + NADH + H+ (R04198, EC 1.17.1.8). Catalysed by 4-hydroxy-tetrahydrodipicolinate reductase: dapB (NCTC12852_02213).
  (2S,4S)-4-Hydroxy-2,3,4,5-tetrahydrodipicolinate => 2,3,4,5-Tetrahydrodipicolinate. 2,3,4,5-Tetrahydrodipicolinate + NADP+ + H2O <=> (2S,4S)-4-Hydroxy-2,3,4,5-tetrahydrodipicolinate + NADPH + H+ (R04199, EC 1.17.1.8). Catalysed by 4-hydroxy-tetrahydrodipicolinate reductase: dapB.

Other genes on the map:
  asd (NCTC12852_01511): Aspartate-semialdehyde dehydrogenase [K00133; EC 1.2.1.11]

The pathway described above: Monobactam biosynthesis - Lautropia mirabilis
KEGG pathway lmir00261
Class: Metabolism > Biosynthesis of other secondary metabolites

Monobactams are beta-lactam antibiotics containing a monocyclic beta-lactam nucleus, which is structurally different from penicillin and cephalosporin core structures with another fused ring. This diagram shows biosynthesis of nocardicin A, a naturally occurring monobactam, via the pentapeptide formed by condensation of L-4-hydroxyphenylglycine (L-pHPG), L-arginine and L-serine. Other naturally occurring monobactams are also shown but the biosynthetic pathway is not yet fully characterized. Sulfazecin and other 3-aminomonobactamic acid derivatives are derived from serine or threonine, and tabtoxinine-beta-lactam is a phytotoxin. Aztreonam, a synthetic monobactam originally isolated as SQ 26,180 from Chromobacterium violaceum, is the first clinically used monobactam.
